# RNA biosynthesis > DNA-dependent RNA polymerase (Pol) complexes > Pol I-V shared regulatory components > subunit 9

Organism: Oryza alta
Source: MapMan bin assignment (PLAZA 5.0)

Genes assigned to this bin (8):
GWHGAZTO015444, GWHGAZTO065091, GWHGAZTO045028, GWHGAZTO021653, GWHGAZTO000158, GWHGAZTO058772, GWHGAZTO092545, GWHGAZTO013112

Identifier: 15.1.6.7
Parent bin: RNA biosynthesis > DNA-dependent RNA polymerase (Pol) complexes > Pol I-V shared regulatory components
